Organism: Methanofervidicoccus A16, genome GCF_003351865.1 (Euryarchaeota); 4 of 9 orthologous groups of one pathway present.

- FolE2, GTP cyclohydrolase II (COG1469; EC 3.5.4.16): CFE53_RS06285 (WP_148120993.1, 311 aa)
  GTP + H2O = 7,8-dihydroneopterin 3'-triphosphate + formate + H(+)
- NIF3, GTP cyclohydrolase II (COG0327; EC 3.5.4.16): CFE53_RS06500 (WP_148121033.1, 248 aa)
  GTP + H2O = 7,8-dihydroneopterin 3'-triphosphate + formate + H(+)
- PhoA, Alkaline phosphatase (COG1785; EC 3.1.3.1): CFE53_RS04520 (WP_148120679.1, 509 aa)
  a phosphate monoester + H2O = an alcohol + phosphate
- FolP, Dihydropteroate synthase (COG0294; EC 2.5.1.15): CFE53_RS03975 (WP_148120588.1, 523 aa)
  (7,8-dihydropterin-6-yl)methyl diphosphate + 4-aminobenzoate = 7,8-dihydropteroate + diphosphate
Not found in this genome: FolE (COG0302), FolB (COG1539), FolK (COG0801), FolC (COG0285), FolA (COG0262)

Pathway or system: Folate biosynthesis.
